Nitrogen metabolism in unclassified Clostridiales 5 (metagenomic species pangenome msp_0631)
Subsystem of Gut microbiome atlas model msp_0631, a genome-scale metabolic model of unclassified Clostridiales 5 (metagenomic species pangenome msp_0631). It holds 4 reactions.
The model file names no subsystems; reactions are grouped by the subsystem or pathway that their identifiers have in BiGG, VMH, KEGG or MetaCyc, so a group may be only a fragment of its pathway.

1. Ammonia:(acceptor) oxidoreductase, EC 1.7.1.10, 1.7.99.1
   NADH + 2 H+ + Hydroxylamine → H2O + NAD + NH3  (cytosol)

2. ATP:carbamate phosphotransferase, EC 2.7.2.2
   ADP + Carbamoylphosphate → ATP + H+ + Carbamate  (cytosol)

3. ammonium-hydroxide:NADP+ oxidoreductase, EC 1.7.1.4
   H2O + 3 NAD + NH4OH → 3 NADH + 3 H+ + Nitrite  (cytosol)

4. Ferrocytochrome-c:oxygen oxidoreductase, EC 1.7.2.1
   2 H+ + Nitrite + Cytochrome c2+ → H2O + Cytochrome c3+ + NO  (cytosol)